TRAES3BF096900180CFD_g targets (part 2 of 2)
Triticum aestivum, PlantRegMap

Genes with the motif in their promoter, continued:
Traes_2DS_7F2C9D066, Traes_2DS_86240E975, Traes_2DS_88075F0F3, Traes_2DS_8979AA079, Traes_2DS_8F1C1F1A7, Traes_2DS_9094590BE, Traes_2DS_AF9289354, Traes_2DS_C137503FD, Traes_2DS_CB6CDD53C, Traes_2DS_CE52F2342, Traes_2DS_DE517B984, Traes_3AL_12D60DA8A, Traes_3AL_667F559B8, Traes_3AL_67ABEAAD4, Traes_3AL_6D2B1C3A9, Traes_3AL_7498B1849, Traes_3AL_7FE1083A4, Traes_3AL_870ED1951, Traes_3AL_87BA77D4E, Traes_3AL_8A0022784, Traes_3AL_AD06F4467, Traes_3AL_B9530FCDB, Traes_3AL_BB47831B4, Traes_3AL_BE2F52037, Traes_3AL_C70A845C7,
Traes_3AL_CA4CEE784, Traes_3AL_CD7D15F3C, Traes_3AL_D02B943E4, Traes_3AL_D99C70317, Traes_3AL_DE8B8B3A5, Traes_3AL_EE9ED9888, Traes_3AL_F313AABA6, Traes_3AS_01FEA201F, Traes_3AS_1D269F7BC, Traes_3AS_3970E1050, Traes_3AS_3BC72305A, Traes_3AS_3FA9439AE, Traes_3AS_47EF0A15F, Traes_3AS_5C413AE65, Traes_3AS_5D1C99908, Traes_3AS_60683CC66, Traes_3AS_66DDDE7DF, Traes_3AS_6A6D4F62A, Traes_3AS_6D7A4CE6C, Traes_3AS_7D9D9AC60, Traes_3AS_9235C71F7, Traes_3AS_A042A1916, Traes_3AS_A621195BE, Traes_3AS_B6A286A65, Traes_3AS_BB69B9A56,
Traes_3AS_D99FB89B8, Traes_3AS_E7892DF2A, Traes_3AS_F0293A3A9, Traes_3AS_F6B1018DE, Traes_3B_12D4A73C9, Traes_3B_547FDBB4D, Traes_3B_58CA956C1, Traes_3B_65A89094D1, Traes_3B_65A89094D2, Traes_3B_75132027B, Traes_3B_998087A65, Traes_3B_C92B3E8C0, Traes_3B_EEEF9EE40, Traes_3DL_0F45E971E, Traes_3DL_190A19166, Traes_3DL_21D199E67, Traes_3DL_25E541126, Traes_3DL_2849BC5CB, Traes_3DL_2BC4E4FEB, Traes_3DL_30F5D143E, Traes_3DL_4874A43D4, Traes_3DL_584B8704F, Traes_3DL_642766678, Traes_3DL_65A89094D, Traes_3DL_6F372866A,
Traes_3DL_72B94EA39, Traes_3DL_7D1975EB0, Traes_3DL_9021F9E75, Traes_3DL_985147035, Traes_3DL_A9D98FBAD, Traes_3DL_B26AD7984, Traes_3DL_B3ADCA9AD, Traes_3DL_B9D917558, Traes_3DL_C0B28B652, Traes_3DL_C1D424929, Traes_3DL_D19CC13A0, Traes_3DL_F7DDDFC5D, Traes_3DS_00A49D2B7, Traes_3DS_1380AEC91, Traes_3DS_1ACCE86E6, Traes_3DS_1B132DBA1, Traes_3DS_2F6D484B6, Traes_3DS_4C621C213, Traes_3DS_8C1A3108F, Traes_3DS_A7B7C8074, Traes_3DS_B9EC86274, Traes_3DS_BCA550EEE, Traes_3DS_C0A4FDDDD, Traes_3DS_C53724739, Traes_3DS_D0C4A4656,
Traes_3DS_F12FD0416, Traes_4AL_0B8EB1518, Traes_4AL_0CAE77373, Traes_4AL_0EEC0D1D5, Traes_4AL_1824336B8, Traes_4AL_2972B9FCD, Traes_4AL_3A056AC66, Traes_4AL_3C75B9FA4, Traes_4AL_3D2FDD95F, Traes_4AL_42D61AC6A, Traes_4AL_43FF0DEB1, Traes_4AL_4F7E76BBF, Traes_4AL_4F988FD3E, Traes_4AL_5147AF747, Traes_4AL_53D1C32E4, Traes_4AL_5957DBB0D, Traes_4AL_5BC6E4041, Traes_4AL_6038F6618, Traes_4AL_63ED7C6F0, Traes_4AL_63ED7C6F01, Traes_4AL_65A89094D, Traes_4AL_67066C7A8, Traes_4AL_6BC2A5EB8, Traes_4AL_73DC7752E, Traes_4AL_766B299B11,
Traes_4AL_7D9AE3F65, Traes_4AL_83ACE50BB, Traes_4AL_85092293F, Traes_4AL_860317227, Traes_4AL_87F6E077F, Traes_4AL_B92C3A462, Traes_4AL_BA543D2C4, Traes_4AL_C73E7E6FB, Traes_4AL_CDBA6A025, Traes_4AL_D035DB895, Traes_4AL_D10C2BC2D1, Traes_4AL_D9F082CFF, Traes_4AL_DC7251461, Traes_4AL_DD8A8EEE9, Traes_4AL_DEF089EE0, Traes_4AL_E1E33D866, Traes_4AL_ECCF59611, Traes_4AL_F0C65BAAE, Traes_4AL_F0ED61508, Traes_4AL_F4A0C266E, Traes_4AL_F99FCB25F, Traes_4AS_049E43B8B, Traes_4AS_1BAEFB434, Traes_4AS_29B90F2D2, Traes_4AS_5723F1A34,
Traes_4AS_5C36E4DE1, Traes_4AS_5F0F67074, Traes_4AS_7295A1470, Traes_4AS_79F7CF7F8, Traes_4AS_8A64DBE8E, Traes_4AS_9A1DC1B62, Traes_4AS_BA4C694B7, Traes_4AS_CAD91F4F8, Traes_4AS_DB90A9EA0, Traes_4AS_FB7A0808F, Traes_4AS_FFF556D41, Traes_4BL_006E9CF5D1, Traes_4BL_03CB37600, Traes_4BL_12097D3B9, Traes_4BL_44CCF5998, Traes_4BL_51CB77408, Traes_4BL_534B6C06C, Traes_4BL_54689C3C1, Traes_4BL_5AF7ACF03, Traes_4BL_5F6926B56, Traes_4BL_65A89094D, Traes_4BL_66E76E6B0, Traes_4BL_6C5D14122, Traes_4BL_73F1D3E90, Traes_4BL_7CFBDAD7B,
Traes_4BL_8AE4800E6, Traes_4BL_8DB26173C, Traes_4BL_9332D98FE, Traes_4BL_AF807E1AC, Traes_4BL_CE00D1520, Traes_4BL_D134B43F7, Traes_4BL_DA1F08EC1, Traes_4BL_F4CCDE6D3, Traes_4BL_F676F7705, Traes_4BS_09FC3738D, Traes_4BS_205F9BB3A, Traes_4BS_317F1D8A8, Traes_4BS_3A6977062, Traes_4BS_3AA0E725F, Traes_4BS_3C51F0E6A, Traes_4BS_4429F2B96, Traes_4BS_6928B2684, Traes_4BS_6EAD366CD, Traes_4BS_6F7537312, Traes_4BS_8403647F6, Traes_4BS_87CB32CF4, Traes_4BS_ACC9B8927, Traes_4BS_AD68F1484, Traes_4BS_BF4E1D29E, Traes_4BS_C548FE3B3,
Traes_4BS_C8E3B2EFA, Traes_4BS_CAE6DCB0E, Traes_4BS_E9F9FE3C5, Traes_4BS_EC17C2249, Traes_4BS_FB954A7B2, Traes_4DL_0C96D33D4, Traes_4DL_23DEFF069, Traes_4DL_26605FD20, Traes_4DL_26C60E33B, Traes_4DL_34762DC69, Traes_4DL_3771EB44A, Traes_4DL_441AD0ABA, Traes_4DL_47EDB60E0, Traes_4DL_4DD09B838, Traes_4DL_59403BAF9, Traes_4DL_5B6C470A5, Traes_4DL_5D396447B, Traes_4DL_5D767DE50, Traes_4DL_65A89094D, Traes_4DL_6E52C3EEE, Traes_4DL_757A110D21, Traes_4DL_7A688107B, Traes_4DL_81C80C9F4, Traes_4DL_8F8167BDE, Traes_4DL_A17EFB387,
Traes_4DL_A80B33149, Traes_4DL_B53A5F9BF, Traes_4DL_C006E66CB, Traes_4DL_C56ABA3D6, Traes_4DL_C56D2E556, Traes_4DL_EAAC72A09, Traes_4DL_EDC45A21F, Traes_4DL_F822F371E, Traes_4DS_05A9B2D47, Traes_4DS_12904203A, Traes_4DS_1A116677F, Traes_4DS_298B8DDB6, Traes_4DS_36B5C1EFA, Traes_4DS_3E68DA401, Traes_4DS_4E9F77A0A, Traes_4DS_64DBC29E6, Traes_4DS_70D1268E0, Traes_4DS_B0F4403F4, Traes_4DS_B8602CA5C, Traes_4DS_D848774F6, Traes_4DS_DA9D690DF, Traes_4DS_DF1D6F580, Traes_4DS_E118A77DD, Traes_4DS_EADE451B1, Traes_4DS_ECE3F21FA,
Traes_4DS_F2FFC249F, Traes_4DS_F4555CF7C, Traes_4DS_F4A320B41, Traes_5AL_317F1D8A8, Traes_5AL_32EE6B2E9, Traes_5AL_3D5B858C4, Traes_5AL_41B7C24CF, Traes_5AL_4D9E4196B, Traes_5AL_4E27397C2, Traes_5AL_50ED52F0C, Traes_5AL_512EBE4DB, Traes_5AL_603349FFC, Traes_5AL_61A545DCD, Traes_5AL_6D3435280, Traes_5AL_88E0C6B64, Traes_5AL_911C183D4, Traes_5AL_A33DF5E3A, Traes_5AL_B45AAEEDE, Traes_5AL_BAB46D7A5, Traes_5AL_CCE1B144B, Traes_5AL_D78221B31, Traes_5AL_DCEF8DEFD, Traes_5AL_DD644B452, Traes_5AL_DE3D69635, Traes_5AL_F1DF79946,
Traes_5AL_F9A2B251E, Traes_5AS_4DE17B779, Traes_5AS_65A89094D, Traes_5AS_6C109AAB1, Traes_5AS_8DF82307C, Traes_5AS_8DF82307C1, Traes_5AS_8DF82307C2, Traes_5AS_8DF82307C3, Traes_5AS_A9A660200, Traes_5AS_ABB2B2684, Traes_5AS_F142D688A, Traes_5BL_03A893CBD, Traes_5BL_03D637203, Traes_5BL_06D9266A6, Traes_5BL_0EC4788EF, Traes_5BL_101FFC3E8, Traes_5BL_11A7A1F5C, Traes_5BL_183A36BAC, Traes_5BL_18A3D8790, Traes_5BL_294B16BE0, Traes_5BL_2DCF599D7, Traes_5BL_2F5DE2FA9, Traes_5BL_33ADEE93A1, Traes_5BL_3503725F1, Traes_5BL_384307F0A,
Traes_5BL_3C1A12A25, Traes_5BL_3DC05E326, Traes_5BL_3EFCC6EB8, Traes_5BL_4215B5C4A, Traes_5BL_4CA786976, Traes_5BL_4CBFAB24C, Traes_5BL_4EB8CBA6F, Traes_5BL_5F432CEF9, Traes_5BL_5FEF74B20, Traes_5BL_61EE0F7A7, Traes_5BL_65A89094D, Traes_5BL_75F597935, Traes_5BL_818AB9236, Traes_5BL_8CA38DD44, Traes_5BL_9C75B8022, Traes_5BL_AC845F1C1, Traes_5BL_B41353A2A, Traes_5BL_B6051DD37, Traes_5BL_B7A9A15FF, Traes_5BL_C14205FF3, Traes_5BL_C3DA62711, Traes_5BL_C476D4854, Traes_5BL_E6B333A2F, Traes_5BL_EB89B8DB4, Traes_5BL_F2367CE40,
Traes_5BL_F6DBCA9F8, Traes_5BL_FCB1625F3, Traes_5BL_FD7E78F1A, Traes_5BL_FFE442D18, Traes_5BS_197E3DE21, Traes_5BS_2DCF599D7, Traes_5BS_31F189259, Traes_5BS_36C5B305D, Traes_5BS_409B24307, Traes_5BS_422747DBD, Traes_5BS_64585BEB2, Traes_5BS_64585BEB21, Traes_5BS_ABD5618471, Traes_5BS_C643C10BA, Traes_5BS_CA6CC129E, Traes_5BS_CCCD15209, Traes_5BS_D0E007A8E, Traes_5BS_D0E44C5C7, Traes_5BS_DD7558B02, Traes_5BS_DD8CB5574, Traes_5BS_DF2486215, Traes_5BS_DF9D0036D, Traes_5DL_003CAA089, Traes_5DL_01480081F, Traes_5DL_042E23CA4,
Traes_5DL_04FB2797F, Traes_5DL_1DCB4C36F, Traes_5DL_206E807A4, Traes_5DL_250977386, Traes_5DL_2DCF22B3F, Traes_5DL_3C18BA8E0, Traes_5DL_3C7813B54, Traes_5DL_3E502A652, Traes_5DL_42A308E5B, Traes_5DL_4D9BA79EF, Traes_5DL_4F154BA28, Traes_5DL_6205A8CCD, Traes_5DL_6B2118EC9, Traes_5DL_733918213, Traes_5DL_811A8382F, Traes_5DL_83048ED3E, Traes_5DL_8DC5914F8, Traes_5DL_91B56C21D, Traes_5DL_9321D9143, Traes_5DL_9A1602EFB, Traes_5DL_9E57D5944, Traes_5DL_A12BC4EDE, Traes_5DL_A2A5A19B4, Traes_5DL_A340831FD, Traes_5DL_A6E86FAB2,
Traes_5DL_B1DDA0330, Traes_5DL_BD7FE7805, Traes_5DL_BFD22B015, Traes_5DL_C85A9E355, Traes_5DL_D04202A0A, Traes_5DL_D4B0422E9, Traes_5DL_D615772DD, Traes_5DL_DD4E03FFE, Traes_5DL_E5210D4EC, Traes_5DL_E863CA1AE, Traes_5DL_E8C2FC9D3, Traes_5DS_1470638D4, Traes_5DS_2177C8BF4, Traes_5DS_34DEF89DE, Traes_5DS_4875C7B73, Traes_5DS_5143441CB, Traes_5DS_60405F11E, Traes_5DS_65A89094D, Traes_5DS_6D0BF7C7D, Traes_5DS_7FD4F7284, Traes_5DS_BFE49252D1, Traes_5DS_C7F519400, Traes_5DS_ED8F03390, Traes_6AL_197311B44, Traes_6AL_20C17D776,
Traes_6AL_45504B16E, Traes_6AL_46C37C760, Traes_6AL_473294EE1, Traes_6AL_5402FD7E4, Traes_6AL_5A0F75C79, Traes_6AL_78AE4531C, Traes_6AL_7E8A1BFBE, Traes_6AL_82D428A34, Traes_6AL_93E30EF31, Traes_6AL_9C36CBEFA, Traes_6AL_A80742865, Traes_6AL_AF316AD12, Traes_6AL_B0BAFBDC1, Traes_6AL_B13BFCFF8, Traes_6AL_BA5F44F2B, Traes_6AL_BACF84672, Traes_6AL_BF5881C41, Traes_6AL_BF5881C411, Traes_6AL_C711B0791, Traes_6AL_C8151B058, Traes_6AL_CFD608A5F, Traes_6AL_DAE7F7228, Traes_6AL_E10DDF041, Traes_6AL_E8CBF8FDB, Traes_6AL_EF774ECF2,
Traes_6AL_F69EE193A, Traes_6AL_F802C4157, Traes_6AS_0E1CF2A88, Traes_6AS_0E1CF2A881, Traes_6AS_1CD3F556C, Traes_6AS_1F89E7AC7, Traes_6AS_22B81927D, Traes_6AS_2D58E7E4F, Traes_6AS_32A35158A, Traes_6AS_33880E2A5, Traes_6AS_38C491601, Traes_6AS_3E6418399, Traes_6AS_43AF9296A, Traes_6AS_5BAD56BB6, Traes_6AS_62FDBBB97, Traes_6AS_639490C0B, Traes_6AS_639490C0B1, Traes_6AS_778AFD4E1, Traes_6AS_87906149C, Traes_6AS_894D106E4, Traes_6AS_A2CEF41FA, Traes_6AS_A465E600A, Traes_6AS_ADF96853B, Traes_6AS_B212BB762, Traes_6AS_B4A46B380,
Traes_6AS_C82AD356A, Traes_6AS_E2091DA85, Traes_6AS_F3CC61A36, Traes_6BL_18BDC7C68, Traes_6BL_252843224, Traes_6BL_29FFC7D65, Traes_6BL_2A1E248A5, Traes_6BL_3B16677C2, Traes_6BL_3F7AB4E9B, Traes_6BL_492605179, Traes_6BL_49A64C1C3, Traes_6BL_4C2C2BD82, Traes_6BL_6B995E071, Traes_6BL_B1158E89E, Traes_6BL_B190D36E7, Traes_6BL_B61FD2C2F, Traes_6BL_BCFC4A7F8, Traes_6BL_BF52F50C2, Traes_6BL_D4D9732C8, Traes_6BL_DA7EC6061, Traes_6BS_0020E1D5A, Traes_6BS_0A74A5734, Traes_6BS_28A005B3F, Traes_6BS_315D3FB20, Traes_6BS_317F1D8A8,
Traes_6BS_379FE97E4, Traes_6BS_4C5331917, Traes_6BS_5287BEE24, Traes_6BS_A7E4CC2EC, Traes_6BS_AF57B5CA5, Traes_6BS_CA8516D45, Traes_6BS_FA3763E29, Traes_6BS_FADEC34A0, Traes_6DL_0216C43F6, Traes_6DL_1C1F5DBA0, Traes_6DL_24AB35AEC, Traes_6DL_33A830CD1, Traes_6DL_38474B3B9, Traes_6DL_3916D7112, Traes_6DL_3925E5524, Traes_6DL_3DDEE9706, Traes_6DL_3F7FAE7F9, Traes_6DL_785C87B87, Traes_6DL_7A3D4D798, Traes_6DL_810EC5733, Traes_6DL_8D7836773, Traes_6DL_95223E1E7, Traes_6DL_A70EA26E1, Traes_6DL_AA0436935, Traes_6DL_AC45C7E28,
Traes_6DL_B20865CB8, Traes_6DL_B62081CA5, Traes_6DL_C73C9B34D, Traes_6DL_C77B032AA, Traes_6DL_CBB68FB17, Traes_6DL_CE204FBC0, Traes_6DL_E73EE0D99, Traes_6DL_F97581DC8, Traes_6DS_02200F159, Traes_6DS_13341BF3C, Traes_6DS_6E145187F, Traes_6DS_863EF220D, Traes_6DS_867AADD74, Traes_6DS_BC443AE02, Traes_6DS_D5C607D6F, Traes_6DS_E244C909D, Traes_6DS_EB2792D34, Traes_7AL_0023B60FD, Traes_7AL_0A000D23A, Traes_7AL_256785024, Traes_7AL_348B82B18, Traes_7AL_368764C47, Traes_7AL_40678A3B5, Traes_7AL_5234502D3, Traes_7AL_61D317A85,
Traes_7AL_63D870B5F, Traes_7AL_65A89094D, Traes_7AL_8489E35F0, Traes_7AL_88313D0B6, Traes_7AL_933AEC01A, Traes_7AL_97489B1F2, Traes_7AL_9BC56072C, Traes_7AL_9C0D00E4A, Traes_7AL_A63373D2D, Traes_7AL_A8808A85B, Traes_7AL_AC1CA5D2B, Traes_7AL_AEE90814C, Traes_7AL_B4A64C6EB, Traes_7AL_BD0DD1EB5, Traes_7AL_C43151DC4, Traes_7AL_CFA08D61C, Traes_7AL_DE57CEF89, Traes_7AS_0689E792C, Traes_7AS_0696B899B, Traes_7AS_1ACEB1B2F1, Traes_7AS_1B2A8C929, Traes_7AS_1D1183D6F, Traes_7AS_227161AAD, Traes_7AS_5F09CD9B3, Traes_7AS_778F86CFE,
Traes_7AS_A11C8B9F1, Traes_7AS_A64AACA77, Traes_7AS_A7DF7768E, Traes_7AS_AF7434175, Traes_7AS_B97EB9A75, Traes_7AS_C00BBF23E, Traes_7AS_C240A2734, Traes_7AS_C960D6E11, Traes_7AS_C9F2830A9, Traes_7AS_D19CC13A0, Traes_7AS_D8D99A6B1, Traes_7AS_E16E3C720, Traes_7AS_E82D29D97, Traes_7AS_F5B4DA3F5, Traes_7BL_11522D307, Traes_7BL_129566090, Traes_7BL_130AC7E65, Traes_7BL_23AE6CDF5, Traes_7BL_24E462589, Traes_7BL_3FA257C78, Traes_7BL_4AF9CA9F5, Traes_7BL_52978362C, Traes_7BL_52978362C1, Traes_7BL_56B80DB6F, Traes_7BL_5AB16298E,
Traes_7BL_67066C7A8, Traes_7BL_6A380DB11, Traes_7BL_6AF777EEF, Traes_7BL_6FDC2A68D, Traes_7BL_772B2DB6F, Traes_7BL_927994F1F, Traes_7BL_9CD665098, Traes_7BL_AA4AFFA61, Traes_7BL_B1CAB8F5E, Traes_7BL_BA181D2AD, Traes_7BL_BDCC58CC0, Traes_7BL_C7BA2F304, Traes_7BL_CDA9E0ADA, Traes_7BL_D275C7D3E, Traes_7BL_FDD83B5CE, Traes_7BS_15042CCD7, Traes_7BS_20C7EAD4A, Traes_7BS_280163F24, Traes_7BS_7849253B3, Traes_7BS_79CA0E99D, Traes_7BS_819AA1BA6, Traes_7BS_97AB520FD, Traes_7BS_B54492B69, Traes_7BS_BCFD2D21A, Traes_7BS_C08F5C14D,
Traes_7BS_C33DC08F4, Traes_7BS_D7250506B, Traes_7BS_E1A78B674, Traes_7DL_08A87580D, Traes_7DL_0C30816CF, Traes_7DL_12C61FC2D, Traes_7DL_1717A9083, Traes_7DL_330A3B50E, Traes_7DL_3990D738D, Traes_7DL_3B214D689, Traes_7DL_3F4950EC3, Traes_7DL_630534A5F, Traes_7DL_6D797FC98, Traes_7DL_6D797FC981, Traes_7DL_72CF9517D, Traes_7DL_7AABAAA8B, Traes_7DL_81F1AE713, Traes_7DL_85280F643, Traes_7DL_A215C1409, Traes_7DL_B01EA444C, Traes_7DL_D2918CD80, Traes_7DL_E47632812, Traes_7DL_EF64BC4FC, Traes_7DL_F44B92045, Traes_7DS_00342ECC2,
Traes_7DS_0167AFFA3, Traes_7DS_10BB80F63, Traes_7DS_1D74598FD, Traes_7DS_2F85171CE, Traes_7DS_397385597, Traes_7DS_4300927A0, Traes_7DS_4820AC868, Traes_7DS_6466E4359, Traes_7DS_649C86819, Traes_7DS_6DBC497D9, Traes_7DS_76733376B, Traes_7DS_9073D0928, Traes_7DS_9557B9330, Traes_7DS_9EB6C3749, Traes_7DS_B74F0D645, Traes_7DS_BB02B3F54, Traes_7DS_C759034C4, Traes_7DS_EC391BD10, Traes_7DS_FFE9ACDAB
